RNA biosynthesis > organelle machinery > RNA polymerase activities > plastid-encoded RNA polymerase (PEP) complex > core components > core component RpoC2
Chenopodium quinoa, MapMan bin assignment (MapMan store resource 546)

Identifier: 15.6.1.2.1.4
Parent bin: RNA biosynthesis > organelle machinery > RNA polymerase activities > plastid-encoded RNA polymerase (PEP) complex > core components

Genes assigned to this bin (2):
- aur62024082-ra
- yp_009380120.1
